Transport, Outer Membrane Porin in Pseudonocardia autotrophica NRRL B 16064
Subsystem of EMBL GEMs Pseudonocardia autotrophica NRRL B 16064, a genome-scale metabolic model of Pseudonocardia autotrophica NRRL B 16064. It holds 49 reactions and 1 gene.
The model file names no subsystems; reactions are grouped by the subsystem or pathway that their identifiers have in BiGG, VMH, KEGG or MetaCyc, so a group may be only a fragment of its pathway.

reaction | equation | compartment | EC | gene rule | PMID
3hoxpactex: 3 hydroxyphenylacetic acid transport via diffusion extracellular to periplasm | 3 Hydroxyphenylacetic acid [extracellular space] ⇌ 3 Hydroxyphenylacetic acid [periplasm] | several | - | WP_037052250.1 | -
3PEPTtex: LalaDgluMdap (tripeptide) transport via diffusion (extracellular to periplasm) | L-alanine-D-glutamate-meso-2,6-diaminoheptanedioate [extracellular space] ⇌ L-alanine-D-glutamate-meso-2,6-diaminoheptanedioate [periplasm] | several | - | - | -
4PEPTtex: LalaDgluMdapDala (pentapeptide) transport via diffusion (extracellular to periplasm) | L-alanine-D-glutamate-meso-2,6-diaminoheptanedioate-D-alanine [extracellular space] ⇌ L-alanine-D-glutamate-meso-2,6-diaminoheptanedioate-D-alanine [periplasm] | several | - | - | -
ADEtex: Adenine transport via diffusion (extracellular to periplasm) | Adenine [extracellular space] ⇌ Adenine [periplasm] | several | - | - | -
AKGtex: Alpha-ketoglutarate transport via diffusion (extracellular to periplasm) | 2-Oxoglutarate [extracellular space] ⇌ 2-Oxoglutarate [periplasm] | several | - | - | -
ALLTNtex: Allantoin transport via diffusion (extracellular to periplasm) | Allantoin [extracellular space] ⇌ Allantoin [periplasm] | several | - | - | -
ANHGMtex: GlcNAc-anhMurNAc transport via diffusion (extracellular to periplasm) | N-Acetyl-D-glucosamine(anhydrous)N-Acetylmuramic acid [extracellular space] ⇌ N-Acetyl-D-glucosamine(anhydrous)N-Acetylmuramic acid [periplasm] | several | - | - | -
ARBtex: L-arabinose transport via diffusion (extracellular to periplasm) | L-Arabinose [extracellular space] ⇌ L-Arabinose [periplasm] | several | - | - | -
ARGtex: L-arginine transport via diffusion (extracellular to periplasm) | L-Arginine [extracellular space] ⇌ L-Arginine [periplasm] | several | - | - | -
ASO3tex: Arsenite transport via diffusion (extracellular to periplasm) | Arsenite [extracellular space] ⇌ Arsenite [periplasm] | several | - | - | -
ASPtex: L-aspartate transport via diffusion (extracellular to periplasm) | L-Aspartate [extracellular space] ⇌ L-Aspartate [periplasm] | several | - | - | -
BUTSO3tex: Butanesulfonate transport via diffusion (extracellular to periplasm) | Butanesulfonate [extracellular space] ⇌ Butanesulfonate [periplasm] | several | - | - | -
CD2tex: Cadmium (Cd+2) transport via diffusion (extracellular to periplasm) | Cadmium [extracellular space] ⇌ Cadmium [periplasm] | several | - | - | -
CHLtex: Choline transport via diffusion (extracellular to periplasm) | Choline [extracellular space] ⇌ Choline [periplasm] | several | - | - | -
CLtex: Chloride (Cl-1) transport via diffusion (extracellular to periplasm) | Chloride [extracellular space] ⇌ Chloride [periplasm] | several | - | - | -
COBALT2tex: Cobalt (Co+2) transport via diffusion (extracellular to periplasm) | Co2+ [extracellular space] ⇌ Co2+ [periplasm] | several | - | - | -
CRNtex: L-carnitine transport via diffusion (extracellular to periplasm) | L-Carnitine [extracellular space] ⇌ L-Carnitine [periplasm] | several | - | - | -
DALAtex: D-Alanine transport via diffusion (extracellular to periplasm) | D-Alanine [extracellular space] ⇌ D-Alanine [periplasm] | several | - | - | -
DARBtex: D-arabinose transport via diffusion (extracellular to periplasm) | D Arabinose [extracellular space] ⇌ D Arabinose [periplasm] | several | - | WP_037052250.1 | -
DCAtex: Decanoate transport via diffusion (extracellular to periplasm) | Decanoate (n-C10:0) [extracellular space] ⇌ Decanoate (n-C10:0) [periplasm] | several | - | - | -
DDGLCNtex: 2-dehydro-3-deoxy-D-gluconate transport via diffusion (extracellular to periplasm) | 2-Dehydro-3-deoxy-D-gluconate [extracellular space] ⇌ 2-Dehydro-3-deoxy-D-gluconate [periplasm] | several | - | - | -
D_LACtex: D-lactate transport via diffusion (extracellular to periplasm) | D-Lactate [extracellular space] ⇌ D-Lactate [periplasm] | several | - | - | -
ETHSO3tex: Ethanesulfonate transport via diffusion (extracellular to periplasm) | Ethanesulfonate [extracellular space] ⇌ Ethanesulfonate [periplasm] | several | - | - | -
FUMtex: Fumarate transport via diffusion (extracellular to periplasm) | Fumarate [extracellular space] ⇌ Fumarate [periplasm] | several | - | - | -
G3PGtex: Glycerophoglycerol transport via diffusion (extracellular to periplasm) | Glycerophosphoglycerol [extracellular space] ⇌ Glycerophosphoglycerol [periplasm] | several | - | - | -
GALCTNLtex: L-galactonate transport via diffusion (extracellular to periplasm) | L-Galactonate [extracellular space] ⇌ L-Galactonate [periplasm] | several | - | - | -
GLCtex: Glucose transport via diffusion (extracellular to periplasm) | D-Glucose [extracellular space] ⇌ D-Glucose [periplasm] | several | - | - | -
GLYBtex: Glycine betaine transport via diffusion (extracellular to periplasm) | Glycine betaine [extracellular space] ⇌ Glycine betaine [periplasm] | several | - | - | -
H2Otex: H2O transport via diffusion (extracellular to periplasm) | H2O [extracellular space] ⇌ H2O [periplasm] | several | - | none (spontaneous) | -
HG2tex: Mercury (Hg+2) transport via diffusion (extracellular to periplasm) | Hg2+ [extracellular space] ⇌ Hg2+ [periplasm] | several | - | - | -
ILEtex: L-isoleucine transport via diffusion (extracellular to periplasm) | L-Isoleucine [extracellular space] ⇌ L-Isoleucine [periplasm] | several | - | - | -
INSTtex: Inositol transport via diffusion (extracellular to periplasm) | Myo-Inositol [extracellular space] ⇌ Myo-Inositol [periplasm] | several | - | - | -
ISETACtex: Isethionate transport via diffusion (extracellular to periplasm) | Isethionic acid [extracellular space] ⇌ Isethionic acid [periplasm] | several | - | - | -
LEUtex: L-leucine transport via diffusion (extracellular to periplasm) | L-Leucine [extracellular space] ⇌ L-Leucine [periplasm] | several | - | - | -
L_LACtex: L-lactate transport via diffusion (extracellular to periplasm) | L-Lactate [extracellular space] ⇌ L-Lactate [periplasm] | several | - | - | -
MALDtex: D-Malate transport via diffusion (extracellular to periplasm) | D-Malate [extracellular space] ⇌ D-Malate [periplasm] | several | - | - | -
NH4tex: Ammonia transport via diffusion (extracellular to periplasm) | Ammonium [extracellular space] ⇌ Ammonium [periplasm] | several | - | none (spontaneous) | -
NI2tex: Nickel transport via diffusion (extracellular to periplasm) | Nickel [extracellular space] ⇌ Nickel [periplasm] | several | - | - | -
OAAtex: Oxaloacetate transport via diffusion extracellular to periplasm | Oxaloacetate [extracellular space] ⇌ Oxaloacetate [periplasm] | several | 5.3.2.2 | - | -
OCTAtex: Octanoate transport via diffusion (extracellular to periplasm) | Octanoate (n-C8:0) [extracellular space] ⇌ Octanoate (n-C8:0) [periplasm] | several | - | - | -
OROTtex: Orotate transport via diffusion (extracellular to periplasm) | Orotate [extracellular space] ⇌ Orotate [periplasm] | several | - | - | -
PPAtex: Propionate transport via diffusion | Propionate (n-C3:0) [extracellular space] ⇌ Propionate (n-C3:0) [periplasm] | several | - | - | -
PROGLYtex: L-Prolinylglycine transport via diffusion (extracellular to periplasm) | L-Prolinylglycine [extracellular space] ⇌ L-Prolinylglycine [periplasm] | several | - | - | -
PTRCtex: Putrescine transport via diffusion (extracellular to periplasm) | Putrescine [extracellular space] ⇌ Putrescine [periplasm] | several | - | - | -
RIBtex: Ribose transport via diffusion (extracellular to periplasm) | D-Ribose [extracellular space] ⇌ D-Ribose [periplasm] | several | - | - | -
SKMtex: Shikimate transport via diffusion (extracellular to periplasm) | Shikimate [extracellular space] ⇌ Shikimate [periplasm] | several | - | - | -
SULFACtex: Sulfoaceate transport via diffusion (extracellular to periplasm) | Sulfoacetate [extracellular space] ⇌ Sulfoacetate [periplasm] | several | - | - | -
TARTRDtex: D-tartrate transport via diffusion (extracellular to periplasm) | D-tartrate [extracellular space] ⇌ D-tartrate [periplasm] | several | - | - | -
VALtex: L-valine transport via diffusion (extracellular to periplasm) | L-Valine [extracellular space] ⇌ L-Valine [periplasm] | several | - | - | -